UMP biosynthesis via salvage pathway in Streptomyces coryli

Class: Pyrimidine metabolism. Proteins placed by automatic annotation (unreviewed entries).

Sub-pathway: UMP from uracil
Step 1 of 1: uracil phosphoribosyltransferase (EC 2.4.2.9). Genes: upp (G5C51_31995, A0A6G4UAU6)
  UMP + diphosphate = 5-phospho-alpha-D-ribose 1-diphosphate + uracil [RHEA:13017]
